One subsystem of Gut microbiome atlas model msp_0783, a genome-scale metabolic model of unclassified Clostridiales 4 (metagenomic species pangenome msp_0783): 3 reactions.
The model file names no subsystems; reactions are grouped by the subsystem or pathway that their identifiers have in BiGG, VMH, KEGG or MetaCyc, so a group may be only a fragment of its pathway.

1. L-Tryptophan:oxygen 2-oxidoreductase(decarboxylating), EC 1.13.12.3
   O2 + L-Tryptophan => H2O + CO2 + Indole-3-acetamide  (cytosol)

2. Indole-3-acetamide amidohydrolase, EC 3.5.1.4
   H2O + Indole-3-acetamide => NH3 + Indoleacetate  (cytosol)

3. 3-Indoleacetonitrile aminohydrolase, EC 3.5.5.1
   2 H2O + 3-Indoleacetonitrile <=> NH3 + Indoleacetate  (cytosol)

Subsystem: Tryptophan metabolism